Target: KIAA0087
Organism: Homo sapiens
Evidence: text mining, prediction, high-throughput screens or automatic expansion of pathway diagrams; not curated as such by hand
Identifier: Q14695
Protein name: Uncharacterized protein KIAA0087

Text-mined or predicted regulation:
- Transcription factors without a cited paper, each regulates transcription of KIAA0087: CTCF, E2F4, EGR1, ESR1, FOXA1, GATA2, GATA3, HNF4A, MITF, SOX2, STAT1, TAL1, TFAP2C [PAZAR, DoRothEA confidence D]